Path2Models BMID000000141105: Linoleic acid metabolism
Organism: Trichophyton verrucosum (strain HKI 0517)
1 reaction and 1 gene.
The model assigns no subsystems; reactions are grouped by the KEGG pathway of their KEGG reaction, so a group may be only a fragment of its pathway. Arrows are two-way because the pipeline did not curate directions.

- linoleate + 1-acylglycerophosphocholine <-> a 1,2-diacyl-sn-glycero-3-phosphocholine + H2O in the intracellular. Phosphatidylcholine 2-acylhydrolase (EC 3.1.1.4), encoded by TRV_05103. KEGG R07064.